A KEGG organism pathway
Organism: Xenorhabdus griffiniae (Prokaryotes > Bacteria > Enterobacteria > Xenorhabdus)
Projected from a reference pathway through KEGG orthologs, so not all of it need apply to this organism.
Only part of this genome's gene assignments is listed here.

Reactions:
  3-[(3aS,4S,5R,7aS)-5-Hydroxy-7a-methyl-1-oxooctahydro-1H-inden-4-yl]-3-oxopropanoyl-CoA => Acetyl-CoA + (3aS,4S,5R,7aS)-5-Hydroxy-7a-methyl-1-oxooctahydro-1H-indene-4-carboxyl-CoA. 3-[(3aS,4S,5R,7aS)-5-Hydroxy-7a-methyl-1-oxooctahydro-1H-inden-4-yl]-3-oxopropanoyl-CoA + CoA <=> (3aS,4S,5R,7aS)-5-Hydroxy-7a-methyl-1-oxooctahydro-1H-indene-4-carboxyl-CoA + Acetyl-CoA (R13479, EC 2.3.1.16). Catalysed by acetyl-CoA acyltransferase: fadA (QL128_03605), fadI (QL128_06795).
  9-Carboxy-6-methyl-3,7-dioxononanoyl-CoA => Acetyl-CoA + 7-Carboxy-4-methyl-5-oxoheptanoyl-CoA. 9-Carboxy-6-methyl-3,7-dioxononanoyl-CoA + CoA <=> 7-Carboxy-4-methyl-5-oxoheptanoyl-CoA + Acetyl-CoA (R13483, EC 2.3.1.16). Catalysed by acetyl-CoA acyltransferase: fadA, fadI.
  3,24-Dioxocholest-4-en-26-oyl-CoA => Propanoyl-CoA + 3-Oxochol-4-en-24-oyl-CoA. 3,24-Dioxocholest-4-en-26-oyl-CoA + CoA <=> 3-Oxochol-4-en-24-oyl-CoA + Propanoyl-CoA (R13467, EC 2.3.1.16). Catalysed by acetyl-CoA acyltransferase: fadA, fadI.
  3,22-Dioxochol-4-en-24-oyl-CoA => Acetyl-CoA + 3-Oxopregnene-20-carboxyl-CoA. 3,22-Dioxochol-4-en-24-oyl-CoA + CoA <=> 3-Oxopregnene-20-carboxyl-CoA + Acetyl-CoA (R13471, EC 2.3.1.16). Catalysed by acetyl-CoA acyltransferase: fadA, fadI.

Name of this pathway: Steroid degradation - Xenorhabdus griffiniae
KEGG pathway xgr00984
Class: Metabolism > Xenobiotics biodegradation and metabolism
